# Taurine and hypotaurine metabolism - Paenibacillus protaetiae
KEGG pathway pprt00430
Organism: Paenibacillus protaetiae (Prokaryotes > Bacteria > Bacilli > Paenibacillus)
Genes are placed on KEGG's reference pathway by orthology. The organism may not use every step.
Class: Metabolism > Metabolism of other amino acids

## Phosphate acetyltransferase-acetate kinase pathway, acetyl-CoA => acetate (module M00579, complete in this genome)
1. Acetyl-CoA <=> Acetyl phosphate. Acetyl-CoA + Orthophosphate <=> CoA + Acetyl phosphate (R00230, EC 2.3.1.8). Catalysed by putative phosphotransacetylase: pduL (ET464_03985).
2. Acetyl phosphate <=> Acetate. ATP + Acetate <=> ADP + Acetyl phosphate (R00315, EC 2.7.2.1). Catalysed by acetate kinase: ET464_06660.

## Further reactions
Taurine => 5-L-Glutamyl-taurine. (5-L-Glutamyl)-peptide + Taurine <=> Peptide + 5-L-Glutamyl-taurine (R01687, EC 2.3.2.2). Catalysed by gamma-glutamyltranspeptidase / glutathione hydrolase: ggt (ET464_08600).
L-Alanine <=> Pyruvate. L-Alanine + NAD+ + H2O <=> Pyruvate + Ammonia + NADH + H+ (R00396, EC 1.4.1.1). Catalysed by alanine dehydrogenase: ald (ET464_18210).

## Modules complete in this genome
Phosphate acetyltransferase-acetate kinase pathway, acetyl-CoA => acetate (M00579)
